Target: PRDM16
Organism: Homo sapiens
Evidence: text mining, prediction, high-throughput screens or automatic expansion of pathway diagrams; not curated as such by hand
Identifier: Q9HAZ2
Protein name: Histone-lysine N-methyltransferase PRDM16

Text-mined or predicted regulation:
1. E2F4 (Transcription factor E2F4) regulates transcription of PRDM16 [HTRIdb, PAZAR, DoRothEA confidence D; PMID 17531812, 21247883]
2. PRDM16 (Histone-lysine N-methyltransferase PRDM16) induces transcription of PRDM16 [ExTRI; PMID 22033933, 25082879]
3. CEBPA (CCAAT/enhancer-binding protein alpha) regulates transcription of PRDM16 [PAZAR, DoRothEA confidence D; PMID 20219941]
4. E2F1 (Transcription factor E2F1) regulates transcription of PRDM16 [PAZAR, DoRothEA confidence D; PMID 21310950]
5. HES1 (Transcription factor HES-1) induces transcription of PRDM16 [GEREDB; PMID 19050759]
6. HIF1A (Hypoxia-inducible factor 1-alpha) regulates transcription of PRDM16 [HTRIdb, ReMap, DoRothEA confidence D; PMID 19828020]
7. HNF4A (Hepatocyte nuclear factor 4-alpha) regulates transcription of PRDM16 [PAZAR, DoRothEA confidence D; PMID 21646355]
8. HOXA10 (Homeobox protein Hox-A10) induces transcription of PRDM16 [ExTRI; PMID 25082879]
9. HOXA9 (Homeobox protein Hox-A9) induces transcription of PRDM16 [ExTRI; PMID 25082879]
10. HOXB4 (Homeobox protein Hox-B4) induces transcription of PRDM16 [ExTRI; PMID 25082879]
11. LMO2 (Rhombotin-2) induces transcription of PRDM16 [ExTRI; PMID 19862821]
12. MITF (Microphthalmia-associated transcription factor) regulates transcription of PRDM16 [PAZAR, DoRothEA confidence D; PMID 21258399]
13. Transcription factors without a cited paper, each regulates transcription of PRDM16: CBX2, CTCFL, GABPA, GRHL2, HNF4G, HSF1, KLF3, MBD2, NR2F1, NR2F6, PRDM14, RXRA, ZHX2 [ReMap, DoRothEA confidence D]; EGR1, ESR1, FOS, FOXA1, FOXP1, GATA3, SOX2 [PAZAR, DoRothEA confidence D]; ERG, GATA6 [ARACNe-GTEx, ReMap, DoRothEA confidence C]; STAT1, TFAP2C [PAZAR, ReMap, DoRothEA confidence B]